MapMan bin: External stimuli response > light > UV-B light
Species: Cenchrus purpureus
Database: MapMan bin assignment (PLAZA 5.0)
Identifier: 26.1.3
Parent bin: External stimuli response > light
Child terms with annotated genes: External stimuli response > light > UV-B light > photoreceptor (UVR8) (4); External stimuli response > light > UV-B light > transcriptional regulator (HY5) (6)

External stimuli response > light > UV-B light > photoreceptor (UVR8) (4):
- GWHGAORA061629
- GWHGAORA022943
- GWHGAORA061707
- GWHGAORA022903

External stimuli response > light > UV-B light > transcriptional regulator (HY5) (6):
GWHGAORA015785, GWHGAORA029608, GWHGAORA033800, GWHGAORA041145, GWHGAORA056912, GWHGAORA058780
